Organism: Balaenoptera musculus. Proteins placed by automatic annotation (unreviewed entries).

Sub-pathway: succinyl-CoA from propanoyl-CoA
Step 1 of 3: propionyl-CoA carboxylase (EC 6.4.1.3). Genes: PCCA (A0A8B8VR98)
  propanoyl-CoA + hydrogencarbonate + ATP = (S)-methylmalonyl-CoA + ADP + phosphate + H(+) [RHEA:23720]
  butanoyl-CoA + hydrogencarbonate + ATP = (2S)-ethylmalonyl-CoA + ADP + phosphate + H(+) [RHEA:59520]

Pathway: propanoyl-CoA degradation (metabolic intermediate metabolism) in Balaenoptera musculus.
